MapMan bin: RNA processing > messenger ribonucleoparticle (mRNP) export > mRNP remodeling
Species: Oryza alta
Database: MapMan bin assignment (PLAZA 5.0)
Identifier: 16.10.3
Parent bin: RNA processing > messenger ribonucleoparticle (mRNP) export
Child terms with annotated genes: RNA processing > messenger ribonucleoparticle (mRNP) export > mRNP remodeling > ATP-dependent helicase (DBP5/LOS4) (2); RNA processing > messenger ribonucleoparticle (mRNP) export > mRNP remodeling > LOS4 helicase-regulatory factor (GLE1) (2); RNA processing > messenger ribonucleoparticle (mRNP) export > mRNP remodeling > regulatory factor (LNO1) (2)

RNA processing > messenger ribonucleoparticle (mRNP) export > mRNP remodeling > ATP-dependent helicase (DBP5/LOS4) (2):
GWHGAZTO022206, GWHGAZTO000585

RNA processing > messenger ribonucleoparticle (mRNP) export > mRNP remodeling > LOS4 helicase-regulatory factor (GLE1) (2):
GWHGAZTO019343, GWHGAZTO070968

RNA processing > messenger ribonucleoparticle (mRNP) export > mRNP remodeling > regulatory factor (LNO1) (2):
- GWHGAZTO093115
- GWHGAZTO081266
